Pathway: Retinol metabolism - Papio anubis (olive baboon)
KEGG pathway panu00830
Organism: Papio anubis (olive baboon) (Eukaryotes > Animals > Mammals > Primates)
The steps and any description are KEGG's general ones. This genome's genes are matched to them by orthology.
Class: Metabolism > Metabolism of cofactors and vitamins

[Reactions]
* beta-Carotene => Retinal. beta-Carotene + Oxygen <=> 2 Retinal (R00032, EC 1.13.11.63). Catalysed by beta-carotene 15,15'-dioxygenase: BCO1 (101002112).
* Retinal => Retinoate. Retinal + NAD+ + H2O <=> Retinoate + NADH + H+ (R02123, EC 1.2.1.36). Catalysed by retinal dehydrogenase: ALDH1A1 (101010190), ALDH1A3 (101011792), 101022100, 116273020, 116275817.
* Retinoate => all-trans-Retinoyl-beta-glucuronide. Retinoate + UDP-glucuronate <=> all-trans-Retinoyl-beta-glucuronide + UDP (R02902, EC 2.4.1.17). Catalysed by glucuronosyltransferase: UGT1A4 (100126698), UGT1A5A (100126700), UGT1A1 (100126701), UGT1A6 (100126702), UGT1A9 (100126703), UGT1A7 (100126705), UGT1A5B (100126761), UGT1A10B (100126762), UGT2B39 (100337517), UGT2B42 (100337521), UGT2B15 (100337522), UGT2B44 (100337523), UGT2B45 (100337524), 101010645, 101017012, UGT2B4 (101019271), UGT2A3 (101020325).
* Retinoate => all-trans-18-Hydroxyretinoic acid. Retinoate + [Reduced NADPH---hemoprotein reductase] + Oxygen <=> all-trans-18-Hydroxyretinoic acid + [Oxidized NADPH---hemoprotein reductase] + H2O (R08390, EC 1.14.14.1, 1.14.14.-). Catalysed by cytochrome P450 family 1 subfamily A1: CYP1A1 (101001307); cytochrome P450 family 2 subfamily C: CYP2C76v2 (101012275), CYP2C76 (101026117); cytochrome P450 family 26 subfamily A: CYP26A1 (101013243); cytochrome P450 family 26 subfamily B: CYP26B1 (101001697); cytochrome P450 family 26 subfamily C: 110744052; cytochrome P450 family 3 subfamily A4: CYP3A4 (101026757); cytochrome P450 family 3 subfamily A5: CYP3A5 (100997418); cytochrome P450 family 3 subfamily A7: CYP3A7 (100997059); cytochrome P450 family 2 subfamily B6: CYP2B6 (101001292); cytochrome P450 family 2 subfamily C8: CYP2C8 (101022842), CYP2C93 (101023648); cytochrome P450 family 2 subfamily C9: 100997824, 101012978; cytochrome P450 family 2 subfamily C18: 101021773.
* Retinoate => all-trans-5,6-Epoxyretinoic acid. Retinoate + NADPH + H+ + Oxygen <=> all-trans-5,6-Epoxyretinoic acid + NADP+ + H2O (R08391, EC 1.14.14.1, 1.14.14.-). Catalysed by cytochrome P450 family 2 subfamily S1: CYP2S1 (101003616); cytochrome P450 family 3 subfamily A4: CYP3A4; cytochrome P450 family 3 subfamily A5: CYP3A5; cytochrome P450 family 2 subfamily B6: CYP2B6.
* Retinoate => all-trans-4-Hydroxyretinoic acid. Retinoate + [Reduced NADPH---hemoprotein reductase] + Oxygen <=> all-trans-4-Hydroxyretinoic acid + [Oxidized NADPH---hemoprotein reductase] + H2O (R08392, EC 1.14.14.1, 1.14.14.-). Catalysed by cytochrome P450 family 1 subfamily A1: CYP1A1; cytochrome P450 family 1 subfamily A2: CYP1A2 (101002117); cytochrome P450 family 2 subfamily C: CYP2C76v2, CYP2C76; cytochrome P450 family 2 subfamily S1: CYP2S1; cytochrome P450 family 2 subfamily W1: CYP2W1 (101001033); cytochrome P450 family 26 subfamily A: CYP26A1; cytochrome P450 family 26 subfamily B: CYP26B1; cytochrome P450 family 26 subfamily C: 110744052; cytochrome P450 family 3 subfamily A4: CYP3A4; cytochrome P450 family 3 subfamily A5: CYP3A5; cytochrome P450 family 3 subfamily A7: CYP3A7; cytochrome P450 family 2 subfamily B6: CYP2B6; cytochrome P450 family 2 subfamily C8: CYP2C8, CYP2C93; cytochrome P450 family 2 subfamily C9: 100997824, 101012978; cytochrome P450 family 2 subfamily C18: 101021773.
* Retinal => Retinoate. Retinal + Oxygen + H2O <=> Retinoate + Hydrogen peroxide (R02125, EC 1.2.3.1). Catalysed by aldehyde oxidase: AOX1 (101001006), AOX4 (101002286), AOX2 (101002632).
* 11-cis-Retinal <=> 11-cis-Retinol. 11-cis-Retinol + NAD+ <=> 11-cis-Retinal + NADH + H+ (R03048, EC 1.1.1.315, 1.1.1.-). Catalysed by 11-cis-retinol dehydrogenase / 3alpha-hydroxysteroid dehydrogenase: RDH5 (101020375); retinol dehydrogenase 10: RDH10 (101021993).
* 11-cis-Retinol => 11-cis-Retinyl palmitate. Palmitoyl-CoA + 11-cis-Retinol <=> CoA + 11-cis-Retinyl palmitate (R08381, EC 2.3.1.76). Catalysed by diacylglycerol O-acyltransferase 1: DGAT1 (101020467).
* 11-cis-Retinol => 11-cis-Retinyl palmitate. Palmitoylphosphatidylcholine + 11-cis-Retinol <=> 11-cis-Retinyl palmitate + 2-Acyl-sn-glycero-3-phosphocholine (R08389, EC 2.3.1.135). Catalysed by phosphatidylcholine-retinol O-acyltransferase: LRAT (101020435).
* 11-cis-Retinal <=> 11-cis-Retinol. 11-cis-Retinol + NADP+ <=> 11-cis-Retinal + NADPH + H+ (R08380, EC 1.1.1.-). Catalysed by retinol dehydrogenase 10: RDH10; retinol dehydrogenase 11: RDH11 (103875541).
* 9-cis-Retinol <=> 9-cis-Retinal. 9-cis-Retinol + NAD+ <=> 9-cis-Retinal + NADH + H+ (R08382, EC 1.1.1.315). Catalysed by 11-cis-retinol dehydrogenase / 3alpha-hydroxysteroid dehydrogenase: RDH5.
* 9-cis-Retinal => 9-cis-Retinoic acid. 9-cis-Retinal + Oxygen + H2O <=> 9-cis-Retinoic acid + Hydrogen peroxide (R08384, EC 1.2.3.1). Catalysed by aldehyde oxidase: AOX1, AOX4, AOX2.
* 9-cis-Retinal => 9-cis-Retinoic acid. 9-cis-Retinal + NAD+ + H2O <=> 9-cis-Retinoic acid + NADH + H+ (R08385, EC 1.2.1.36). Catalysed by retinal dehydrogenase: ALDH1A1, ALDH1A3, 101022100, 116273020, 116275817.
* 9-cis-Retinol <=> 9-cis-Retinal. 9-cis-Retinol + NADP+ <=> 9-cis-Retinal + NADPH + H+ (R08383, EC 1.1.1.-). Catalysed by dehydrogenase/reductase SDR family member 4: 101009538, 101012719; retinol dehydrogenase 11: RDH11; retinol dehydrogenase 12: RDH12 (101000507).
* Retinol <=> Retinal. Retinol + NAD+ <=> Retinal + NADH + H+ (R02124, EC 1.1.1.1, 1.1.1.105). Catalysed by S-(hydroxymethyl)glutathione dehydrogenase / alcohol dehydrogenase: ADH5 (101012957); retinol dehydrogenase / 3alpha-hydroxysteroid dehydrogenase: DHRS9 (101009008); retinol dehydrogenase 16: RDH16 (101005769); alcohol dehydrogenase 1/7: 101017122, 101017481, ADH7 (101018063), 110743301; alcohol dehydrogenase 6: ADH6 (101014386); alcohol dehydrogenase 4: ADH4 (101014044); all-trans-retinol dehydrogenase (NAD+): SDR16C5 (100998417).
* Retinol => Retinyl ester. Acyl-CoA + Retinol <=> CoA + Retinyl ester (R02366, EC 2.3.1.76). Catalysed by diacylglycerol O-acyltransferase 1: DGAT1; diacylglycerol O-acyltransferase 2-like protein 4: 100998508, AWAT2 (116271873).
* Retinyl ester => Retinol. Retinyl palmitate + H2O <=> Retinol + Hexadecanoic acid (R02368, EC 3.1.1.-). Catalysed by patatin-like phospholipase domain-containing protein 4: 101008623.
* Retinol <=> Retinyl palmitate. Palmitoyl-CoA + Retinol <=> CoA + Retinyl palmitate (R02367, EC 2.3.1.76). Catalysed by diacylglycerol O-acyltransferase 1: DGAT1; diacylglycerol O-acyltransferase 2-like protein 4: 100998508, AWAT2.
* Retinol => all-trans-13,14-Dihydroretinol. all-trans-13,14-Dihydroretinol + Acceptor <=> Retinol + Reduced acceptor (R07163, EC 1.3.99.23). Catalysed by all-trans-retinol 13,14-reductase: RETSAT (101018628).
* Retinol <=> Retinal. Retinol + NADP+ <=> Retinal + NADPH + H+ (R08379, EC 1.1.1.300, 1.1.1.-). Catalysed by short-chain dehydrogenase/reductase 3: DHRS3 (101025196); dehydrogenase/reductase SDR family member 4: 101009538, 101012719; retinol dehydrogenase 8: RDH8 (101015346); retinol dehydrogenase 10: RDH10; retinol dehydrogenase 11: RDH11; retinol dehydrogenase 12: RDH12; retinol dehydrogenase 13: RDH13 (101011773).
* Retinol => Retinyl ester. Phosphatidylcholine + Retinol <=> 2-Acyl-sn-glycero-3-phosphocholine + Retinyl ester (R08387, EC 2.3.1.135). Catalysed by phosphatidylcholine-retinol O-acyltransferase: LRAT.
* Retinyl ester => 11-cis-Retinol. Retinyl ester + H2O <=> 11-cis-Retinol + Fatty acid (R08388, EC 3.1.1.64). Catalysed by retinoid isomerohydrolase / lutein isomerase: RPE65 (101017887).
* Retinol => all-trans-3,4-Didehydroretinol. Retinol + 2 Reduced adrenal ferredoxin + 2 H+ + Oxygen <=> all-trans-3,4-Didehydroretinol + 2 Oxidized adrenal ferredoxin + 2 H2O (R11952, EC 1.14.19.53). Catalysed by all-trans-retinol 3,4-desaturase: CYP27C1 (101003912).

[Compounds on the reference map, across all species]
Retinal; Retinol; Retinoate; Rhodopsin; 11-cis-Retinol; Retinyl ester; beta-Carotene; 11-cis-Retinal; Retinyl palmitate; 11-cis-Retinyl palmitate; Bathorhodopsin; Lumirhodopsin; Metarhodopsin; Iodopsin; all-trans-Retinoyl-beta-glucuronide; all-trans-13,14-Dihydroretinol; 9-cis-Retinoic acid; all-trans-4-Hydroxyretinoic acid; all-trans-4-Oxoretinoic acid; all-trans-18-Hydroxyretinoic acid; all-trans-5,6-Epoxyretinoic acid; 9-cis-Retinal; 9-cis-Retinol; 4-Oxoretinol; all-trans-3,4-Didehydroretinol
